# Chromatin organisation > post-translational histone modification > histone acetylation > NuA4 histone acetyltransferase complex > module shared with NuA4/SWR1 complexes > component ARP4

Organism: Selaginella moellendorffii
Source: MapMan bin assignment (PLAZA 5.0)

Genes assigned to this bin (1):
- SMO347G0056

Identifier: 12.3.1.1.5.1
Parent bin: Chromatin organisation > post-translational histone modification > histone acetylation > NuA4 histone acetyltransferase complex > module shared with NuA4/SWR1 complexes
